Organism: Secale cereale
Source: MapMan bin assignment (PLAZA 5.0)

Genes assigned to this bin (13):
GWHGASIY008408, GWHGASIY016288, GWHGASIY019429, GWHGASIY020844, GWHGASIY027036, GWHGASIY027048, GWHGASIY027050, GWHGASIY027062, GWHGASIY028261, GWHGASIY033154, GWHGASIY038695, GWHGASIY041037, GWHGASIY043163

MapMan bin: Solute transport > carrier-mediated transport > BART superfamily > AEC family > auxin efflux transporter (PIN)
Identifier: 24.2.5.2.1
Parent bin: Solute transport > carrier-mediated transport > BART superfamily > AEC family
